D-alanine biosynthesis in Cytophaga hutchinsonii ATCC 33406

Class: Amino-acid biosynthesis. Proteins placed by automatic annotation (unreviewed entries).

Sub-pathway: D-alanine from L-alanine
Step 1 of 1: alanine racemase (EC 5.1.1.1). Genes: alr (CHU_3724, A0A6N4SWM6)
  L-alanine = D-alanine [RHEA:20249]
